MapMan bin: Protein biosynthesis > organelle machinery > translation elongation
Species: Zea mays
Database: MapMan bin assignment (PLAZA 5.0)
Identifier: 17.7.4
Parent bin: Protein biosynthesis > organelle machinery
Child terms with annotated genes: Protein biosynthesis > organelle machinery > translation elongation > elongation factor (EF-Tu) (4); Protein biosynthesis > organelle machinery > translation elongation > elongation factor (EF-Ts) (3); Protein biosynthesis > organelle machinery > translation elongation > elongation factor (EF-G) (3); Protein biosynthesis > organelle machinery > translation elongation > elongation factor (EF-P) (1)

Protein biosynthesis > organelle machinery > translation elongation > elongation factor (EF-Tu) (4):
LOC100283194, LOC100284040, LOC100194026, LOC100273405

Protein biosynthesis > organelle machinery > translation elongation > elongation factor (EF-Ts) (3):
EFTS, LOC100192861, LOC100194093

Protein biosynthesis > organelle machinery > translation elongation > elongation factor (EF-G) (3):
- LOC100381906 (uncharacterized LOC100381906)
- LOC103641883 (elongation factor G-2, chloroplastic)
- LOC103646146 (elongation factor G-2, chloroplastic)

Protein biosynthesis > organelle machinery > translation elongation > elongation factor (EF-P) (1):
LOC100282703
